7,8-dihydroneopterin triphosphate biosynthesis in Fusarium subglutinans

Class: Cofactor biosynthesis. Proteins placed by automatic annotation (unreviewed entries).

Sub-pathway: 7,8-dihydroneopterin triphosphate from GTP
Step 1 of 1: GTP cyclohydrolase I (EC 3.5.4.16). Genes: FSUBG_5952 (A0A8H5Q1K0)
  GTP + H2O = 7,8-dihydroneopterin 3'-triphosphate + formate + H(+) [RHEA:17473]
